AMP biosynthesis via salvage pathway in Marinobacter salsuginis

Class: Purine metabolism. Proteins placed by automatic annotation (unreviewed entries).

Sub-pathway: AMP from ADP
Step 1 of 1: adenylate kinase (EC 2.7.4.3). Genes: adk (MS5N3_26360, A0A5M3PQK6)
  AMP + ATP = 2 ADP [RHEA:12973]

Sub-pathway: AMP from adenine
Step 1 of 1: adenine phosphoribosyltransferase (EC 2.4.2.7). Genes: apt (MS5N3_07620, A0A5M3PK83)
  AMP + diphosphate = 5-phospho-alpha-D-ribose 1-diphosphate + adenine [RHEA:16609]
